Teichoic acid biosynthesis - Kocuria rhizophila
KEGG pathway krh00552
Organism: Kocuria rhizophila (Prokaryotes > Bacteria > Actinomycetota > Kocuria)
Projected from a reference pathway through KEGG orthologs, so not all of it need apply to this organism.
Class: Metabolism > Glycan biosynthesis and metabolism

[Reactions]
di-trans,poly-cis-Undecaprenyl diphosphate => di-trans,poly-cis-Undecaprenyl phosphate. di-trans,poly-cis-Undecaprenyl diphosphate + H2O <=> di-trans,poly-cis-Undecaprenyl phosphate + Orthophosphate (R05627, EC 3.6.1.27). Catalysed by undecaprenyl-diphosphatase: uppP (KRH_13930).
